7,8-dihydroneopterin triphosphate biosynthesis in Pelecanus crispus

Class: Cofactor biosynthesis. Proteins placed by automatic annotation (unreviewed entries).

Sub-pathway: 7,8-dihydroneopterin triphosphate from GTP
Step 1 of 1: GTP cyclohydrolase I (EC 3.5.4.16). Genes: N334_11765 (A0A091STF3)
  GTP + H2O = 7,8-dihydroneopterin 3'-triphosphate + formate + H(+) [RHEA:17473]
